Type IV secretion system in Azorhizobium caulinodans ORS 571

Genome GCF_000010525.1 (Alphaproteobacteria); 10 of 18 orthologous groups present.

- VirB2, Type IV secretion/DNA transfer system pilin VirB2/TrbC (COG3838): AZC_RS19810 (WP_012172379.1, 110 aa)
- VirB4, Type IV secretion system ATPase VirB4 (COG3451): AZC_RS19820 (WP_012172381.1, 812 aa)
- VirB9, Type IV secretion/DNA transfer system protein VirB9/TraO/TrbG/CagX (COG3504): AZC_RS19845 (WP_012172386.1, 325 aa)
- VirB10, Type IV secretion/DNA transfer system protein VirB10/TraF (COG2948): AZC_RS19850 (WP_012172387.1, 393 aa)
- VirD2, Type IV secretion/DNA transfer system DNA endonuclease (relaxase) VirD2 (COG3843): AZC_RS19680 (WP_043879624.1, 579 aa)
- VirD4, Type IV secretion/DNA transfer system ATPase VirD4/TraG/TraD (COG3505): AZC_RS19675 (WP_012172348.1, 663 aa)
- TraF, Type IV secretion/DNA transfer system protease TraF (COG4959): AZC_RS19690 (WP_012172351.1, 181 aa)
- TrbD, Type IV secretion/DNA transfer system protein TrbD, VirB3/TrbD family (COG5268): AZC_RS19815 (WP_012172380.1, 89 aa)
- TrbF, Type IV secretion/DNA transfer system protein TrbF, VirB8/TrbF family (COG3701): AZC_RS19840 (WP_012172385.1, 229 aa)
- TrbL, Type IV secretion/DNA transfer system protein TrbL, VirB6//TrbL family (COG3846): AZC_RS19835 (WP_012172384.1, 409 aa)
Not found in this genome: VirB1 (COG6031), VirB3 (COG3702), VirB5 (COG6032), VirB6 (COG3704), VirB7 (COG6033), VirB8 (COG3736), VirB11 (COG0630), VirJ (COG3946)
